Trehalose biosynthesis in Teredinibacter turnerae T7901

Class: Glycan biosynthesis. Proteins placed by automatic annotation (unreviewed entries).

Member: alpha,alpha-trehalose-phosphate synthase (UDP-forming) (EC 2.4.1.15). Genes: TERTU_3606 (C5BS05)
  D-glucose 6-phosphate + UDP-alpha-D-glucose = alpha,alpha-trehalose 6-phosphate + UDP + H(+) [RHEA:18889]
Member: trehalose-phosphatase (EC 3.1.3.12). Genes: TERTU_3604 (C5BS03)
  alpha,alpha-trehalose 6-phosphate + H2O = alpha,alpha-trehalose + phosphate [RHEA:23420]
